Progeria-associated lipodystrophy
Organism: Pan troglodytes. WikiPathways WP5103.
This pathway was inferred from Homo sapiens pathway WP5103.gpml (WP5103_r119170) with a 97.0% conversion rate.
Classified as: disease pathway; progeria; lipodystrophy; Werner syndrome

Progeroid syndromes are a group of diseases that cause premature aging in the affected. In this pathway, the progeroid diseases, which also show lipodystrophy in the affected, are in red and linked to these are the genes that are mutated for these diseases. These genes are specifically linked to lipodystrophy.

Interactions:
- WRN leads to Werner syndrome (PMID 29989768, 28476236)
- WRN leads to RECQL (PMID 26993153)
- Werner syndrome leads to Progeria Associated Lipodystrophy
- RECQL leads to DNA replication and repair (PMID 26993153)
- LMNA leads to non-matured Lamin A (PMID 29989768, 30742913)
- LMNA is converted to LMNA:CAAX complex (PMID 17660942, 19956441)
- non-matured Lamin A leads to Mandibuloacral dysplasia (PMID 29989768, 18796515, 28476236)
- non-matured Lamin A leads to Hutchinson-Gilford Progeria Syndrome (PMID 29989768, 18796515, 28476236)
- Mandibuloacral dysplasia leads to Progeria Associated Lipodystrophy
- Hutchinson-Gilford Progeria Syndrome leads to Progeria Associated Lipodystrophy
- LMNA:CAAX complex is converted to Farnesyl:LMNA:CAAX complex (catalysed by FNTA; PMID 17660942)
- Farnesyl:LMNA:CAAX complex + ZMPSTE24 is converted to LMNA:Farnesyl-L-cysteine complex (PMID 17660942)
- LMNA:Farnesyl-L-cysteine complex is converted to LMNA:Farnesyl-L-cysteine complex (catalysed by ICMT; PMID 17660942)
- LMNA:Farnesyl-L-cysteine complex is converted to Farnesyl-L-cysteine (PMID 17660942)
- LMNA:Farnesyl-L-cysteine complex + ZMPSTE24 is converted to LMNA (PMID 17660942)
- LMNA binds LMNA:LMNB2:LMNB1 complex (PMID 21639948)
- LMNA:LMNB2:LMNB1 complex leads to Nuclear Lamina (PMID 21639948)
- Nuclear Lamina leads to DNA replication RNA transcription Cell cycle regulation Mehcanical support etc. (PMID 12921235)
- KCNJ6 leads to Keppen-Lubinsky syndrome (PMID 29989768, 28476236)
- KCNJ6 binds GPCR (FFAR3) (PMID 25620207)
- KCNJ6 leads to K+ influx (PMID 25620207)
- Keppen-Lubinsky syndrome leads to Progeria Associated Lipodystrophy
- K+ influx leads to Insulin (uncertain if insulin is regulated by the potassium channels; PMID 7796919)
- SPRTN leads to Progeroid features-hepatocellular carcinoma predisposition syndrome (PMID 29989768, 28476236)
- SPRTN inhibits MUCL3 (PMID 27871366)
- Progeroid features-hepatocellular carcinoma predisposition syndrome leads to Progeria Associated Lipodystrophy
- MUCL3 inhibits POLD1 (SPIB) (PMID 27871366)
- POLD1 (SPIB) leads to MDP syndrome (PMID 29989768, 28476236)
- POLD1 (SPIB) leads to DNA replication and repair (PMID 27320729)
- MDP syndrome leads to Progeria Associated Lipodystrophy
- FBN1 leads to Marfan syndrome (PMID 29989768, 28476236)
- FBN1 leads to FBN1 (PMID 32153505)
- FBN1 leads to FBN1 (PMID 32439107, 27437668)
- Marfan syndrome leads to Progeria Associated Lipodystrophy
- FBN1 leads to Glucose homeostasis (PMID 32153505)
- FBN1 leads to Structural support in conncective tissue (PMID 32439107, 27437668)
- FBN1 binds TGFB1 (PMID 32439107, 29381406)
- TGFB1 is converted to SMAD3:SMAD2 complex (PMID 32439107, 29381406)
- SMAD3:SMAD2 complex is converted to SMAD3:SMAD2:SMAD4 complex (PMID 32439107, 29381406)
- SMAD3:SMAD2:SMAD4 complex leads to Growth arrest Apoptosis Cell migration etc. (PMID 25727005)
- PPARG -> BANF1 (transcription/translation) (PMID 30742913)
- BANF1 leads to Nestor-Guillermo progeria syndrome (PMID 29989768, 28476236)
- BANF1 binds PARP1 (stimulated by Oxidative lesions; PMID 31796734)
- Nestor-Guillermo progeria syndrome leads to Progeria Associated Lipodystrophy
- PARP1 is converted to BANF1:PARP1 complex (PMID 31796734)
- BANF1:PARP1 complex leads to DNA damage repair (PMID 31796734)
- DNA damage repair inhibits Oxidative lesions (PMID 31796734)
- ZMPSTE24 leads to non-matured Lamin A (PMID 29989768)
- SMAD4 binds SMAD3:SMAD2 complex (PMID 32439107, 29381406)
- LMNB1:LMNB2 complex binds LMNA:LMNB2:LMNB1 complex

Genes and proteins (21): TGFB1, PPARG, RECQL, SMAD4, SMAD3, SMAD2, PARP1, LMNA, FBN1, MUCL3, BANF1, SPRTN, SPIB, KCNJ6, FFAR3, WRN, LMNB1, LMNB2, ZMPSTE24, FNTA, ICMT

Metabolites: Farnesyl (CHEBI:86019), CAAX (CHEBI:15356), Farnesyl-L-cysteine (CHEBI:86019)

Diagram labels: Legend; Mutations; Methylatioin; Metabolite; Gene/protein; Progeria disease
Notes on components:
- MUCL3: DNA-protein cross-links
References:
- Sakai LY et al. (2016) FBN1: The disease-causing gene for Marfan syndrome and other genetic disorders. Gene. PMID 27437668
- Coelho SG et al. (2020) Marfan syndrome revisited: From genetics to the clinic. Rev Port Cardiol. PMID 32439107
- Bolderson E et al. (2019) Barrier-to-autointegration factor 1 (Banf1) regulates poly [ADP-ribose] polymerase 1 (PARP1) activity following oxidative DNA damage. Nat Commun. PMID 31796734
- Agarwal AK et al. (2008) Severe mandibuloacral dysplasia-associated lipodystrophy and progeria in a young girl with a novel homozygous Arg527Cys LMNA mutation. J Clin Endocrinol Metab. PMID 18796515
- Yuan M et al. (2020) Asprosin: A Novel Player in Metabolic Diseases. Front Endocrinol (Lausanne). PMID 32153505
- Thien A et al. (2015) TSC1 activates TGF-β-Smad2/3 signaling in growth arrest and epithelial-to-mesenchymal transition. Dev Cell. PMID 25727005
- Masotti A et al. (2015) Keppen-Lubinsky syndrome is caused by mutations in the inwardly rectifying K+ channel encoded by KCNJ6. Am J Hum Genet. PMID 25620207
- Akinci B et al. (2000) Lipodystrophy Syndromes: Presentation and Treatment . PMID 29989768
- Cox LS et al. (2007) From old organisms to new molecules: integrative biology and therapeutic targets in accelerated human ageing. Cell Mol Life Sci. PMID 17660942
- Oshima J et al. (2017) Werner syndrome: Clinical features, pathogenesis and potential therapeutic interventions. Ageing Res Rev. PMID 26993153
- Broekema MF et al. (2019) Gene-gene and gene-environment interactions in lipodystrophy: Lessons learned from natural PPARγ mutants. Biochim Biophys Acta Mol Cell Biol Lipids. PMID 30742913
- Gao J et al. (2009) CAAX-box protein, prenylation process and carcinogenesis. Am J Transl Res. PMID 19956441
- Sakura H et al. (1995) Characterization and variation of ahuman inwardly-rectifying-K-channel gene (KCNJ6): a putative ATP-sensitive K-channel subunit. FEBS Lett. PMID 7796919
- Dittmer TA et al. (2011) The lamin protein family. Genome Biol. PMID 21639948
- Lightbourne M et al. (2017) Genetics of Lipodystrophy. Endocrinol Metab Clin North Am. PMID 28476236
- Zhang YG et al. (2018) Infection with enteric pathogens Salmonella typhimurium and Citrobacter rodentium modulate TGF-beta/Smad signaling pathways in the intestine. Gut Microbes. PMID 29381406
- Nicolas E et al. (2016) POLD1: Central mediator of DNA replication and repair, and implication in cancer and other pathologies. Gene. PMID 27320729
- Vaz B et al. (2016) Metalloprotease SPRTN/DVC1 Orchestrates Replication-Coupled DNA-Protein Crosslink Repair. Mol Cell. PMID 27871366
- Gruenbaum Y et al. (2003) The nuclear lamina and its functions in the nucleus. Int Rev Cytol. PMID 12921235